Riboflavin biosynthesis in Helicobacter heilmannii

Class: Cofactor biosynthesis. Proteins placed by automatic annotation (unreviewed entries).

Sub-pathway: 2-hydroxy-3-oxobutyl phosphate from D-ribulose 5-phosphate
Step 1 of 1: 3,4-dihydroxy-2-butanone-4-phosphate synthase (EC 4.1.99.12). Genes: ribB (HHE01_01640, A0A0K2XQA8)
  D-ribulose 5-phosphate = (2S)-2-hydroxy-3-oxobutyl phosphate + formate + H(+) [RHEA:18457]

Sub-pathway: 5-amino-6-(D-ribitylamino)uracil from GTP
Step 1 of 4: GTP cyclohydrolase II (EC 3.5.4.25). Genes: ribA (HHE01_12350, A0A0K2XJJ9)
  GTP + 4 H2O = 2,5-diamino-6-hydroxy-4-(5-phosphoribosylamino)-pyrimidine + formate + 2 phosphate + 3 H(+) [RHEA:23704]

Sub-pathway: riboflavin from 2-hydroxy-3-oxobutyl phosphate and 5-amino-6-(D-ribitylamino)uracil
Step 1 of 2: 6,7-dimethyl-8-ribityllumazine synthase (EC 2.5.1.78). Genes: ribH (HHE01_08530, A0A0K2Y7H2)
  (2S)-2-hydroxy-3-oxobutyl phosphate + 5-amino-6-(D-ribitylamino)uracil = 6,7-dimethyl-8-(1-D-ribityl)lumazine + phosphate + 2 H2O + H(+) [RHEA:26152]

Not placed at a step:
Other members. Genes: HHE01_08180 (A0A0K2YA05)
